Organism: Bradyrhizobium rifense. Proteins placed by automatic annotation (unreviewed entries).

Sub-pathway: protein N(6)-(lipoyl)lysine from octanoyl-[acyl-carrier-protein]
Step 1 of 2: lipoyl(octanoyl) transferase (EC 2.3.1.181). Genes: lipB (FXB40_36110, A0A5D3K597)
  octanoyl-[ACP] + L-lysyl-[protein] = N(6)-octanoyl-L-lysyl-[protein] + holo-[ACP] + H(+) [RHEA:17665]
Step 2 of 2: lipoyl synthase (EC 2.8.1.8). Genes: lipA (FXB40_02805, A0A5D3KRL0)
  [[Fe-S] cluster scaffold protein carrying a second [4Fe-4S](2+) cluster] + N(6)-octanoyl-L-lysyl-[protein] + 2 oxidized [2Fe-2S]-[ferredoxin] + 2 S-adenosyl-L-methionine + 4 H(+) = [[Fe-S] cluster scaffold protein] + N(6)-[(R)-dihydrolipoyl]-L-lysyl-[protein] + 4 Fe(3+) + 2 hydrogen sulfide + 2 5'-deoxyadenosine + 2 L-methionine + 2 reduced [2Fe-2S]-[ferredoxin] [RHEA:16585]

Pathway: protein lipoylation via endogenous pathway (protein modification) in Bradyrhizobium rifense.
